1585976.5 (emmamglass/ProbioticsAndWomensHealth): Lipopolysaccharide biosynthesis
Organism: Bergeyella cardium
12 reactions and 16 genes.
The model file names no subsystems; reactions are grouped by the subsystem or pathway that their identifiers have in BiGG, VMH, KEGG or MetaCyc, so a group may be only a fragment of its pathway.
Identifiers like bcad:DBX24_02715 are KEGG genes, often of other species, which seem to stand in for this genome's matching genes.

1. Udp-2,3-Diacylglucosamine Pyrophosphatase, EC 3.6.1.54
   UDP-2,3-bis(3-hydroxytetradecanoyl)glucosamine + H2O -> UMP + Lipid X + 2 H+  (cytosol)
   Genes: bcad:DBX24_02715

2. Udp-2,3-Bis(3-Hydroxytetradecanoyl)Glucosamine:2,3-Bis-(3-Hydroxytetradecanoyl)-Alpha-D-Glucosaminyl-1-Phosphate 2,3-Bis(3-Hydroxytetradecanoyl)-Glucosaminyltransferase, EC 2.4.1.182
   UDP-2,3-bis(3-hydroxytetradecanoyl)glucosamine + Lipid X <-> Lipid A disaccharide + UDP  (cytosol)
   Genes: bcad:DBX24_06390

3. Lipid-A 4'-Kinase, EC 2.7.1.130
   Lipid A disaccharide + ATP <-> Lipid IV(A) + ADP + H+  (cytosol)
   Genes: bcad:DBX24_09035 or paeu:BN889_03330

4. Cmp-3-Deoxy-D-Manno-Oct-2-Ulosonate:Lipid Iva 3-Deoxy-D-Manno-Oct-2-Ulosonate Transferase, EC 2.4.99.12
   CMP-KDO + Lipid IV(A) <-> KDO-lipid IV(A) + CMP + H+  (cytosol)
   Genes: hhl:Halha_2401 or bcad:DBX24_03050

5. Cmp-3-Deoxy-D-Manno-Oct-2-Ulosonate:(Kdo)-Lipid Iva 3-Deoxy-D-Manno-Oct-2-Ulosonate Transferase, EC 2.4.99.13
   KDO-lipid IV(A) + CMP-KDO <-> kdo2-lipid iva + CMP + H+  (cytosol)
   Genes: hhl:Halha_2401 or bcad:DBX24_03050

6. LAUROYLACYLTRAN-RXN, EC 2.3.1.-, 2.3.1.241
   kdo2-lipid iva + Dodecanoyl-ACP <-> Lauroyl-KDO2-lipid IV(A) + ACP  (cytosol)
   Genes: bcad:DBX24_00110

7. (3R)-3-Hydroxymyristoyl-[Acyl-Carrier Protein]:Udp-3-O-[(3R)-3-Hydroxymyristoyl]-Alpha-D-Glucosamine N-Acetyltransferase, EC 2.3.1.191
   ACP + UDP-2,3-bis(3-hydroxytetradecanoyl)glucosamine <-> UDP-3-O-(beta-hydroxymyristoyl)-D-glucosamine + HMA  (cytosol)
   Genes: bcad:DBX24_07135 or bcad:DBX24_07115

8. LpxC deacetylase, EC 3.5.1.108
   H2O + UDP-3-O-(beta-hydroxymyristoyl)-N-acetylglucosamine <-> Acetate + UDP-3-O-(beta-hydroxymyristoyl)-D-glucosamine  (cytosol)
   Genes: bcad:DBX24_07130

9. (R)-3-Hydroxytetradecanoly-[Acyl-Carrier-Protein]:Udp-N-Acetyl-Glucosamine 3-O-(3-Hydroxytetradecanoyl)Transferase, EC 2.3.1.129
   UDP-N-acetylglucosamine + H+ + HMA <-> UDP-3-O-(beta-hydroxymyristoyl)-N-acetylglucosamine + ACP  (cytosol)
   Genes: bcad:DBX24_07125 or bdz:DOM22_13965

10. 2-Dehydro-3-deoxy-D-octonate-8-phosphate, EC 2.5.1.55, 4.1.2.16
   D-Arabinose5-phosphate + H2O + Phosphoenolpyruvate -> 3-Deoxy-D-manno-octulosonate8-phosphate + Phosphate  (cytosol)
   Genes: bcad:DBX24_05415

11. 3-Deoxy-Manno-Octulosonate-8-Phosphatase, EC 3.1.3.45
   H2O + 3-Deoxy-D-manno-octulosonate8-phosphate -> KDO + Phosphate  (cytosol)
   Genes: bcad:DBX24_03965

12. CTP:3-deoxy-D-manno-octulosonate cytidylyltransferase, EC 2.7.7.38
   CTP + KDO -> CMP-KDO + PPi + H+  (cytosol)
   Genes: bcad:DBX24_08490 or lyj:FKV23_08795